Pathway: O-Antigen repeat unit biosynthesis - Bacillus tequilensis
KEGG pathway bteq00542
Organism: Bacillus tequilensis (Prokaryotes > Bacteria > Bacilli > Bacillus)
The steps and any description are KEGG's general ones. This genome's genes are matched to them by orthology.
Only part of this genome's gene assignments is listed here.
Class: Metabolism > Glycan biosynthesis and metabolism

Genes
* G4P54_18255: undecaprenyl/decaprenyl-phosphate alpha-N-acetylglucosaminyl 1-phosphate transferase [K02851; EC 2.7.8.33, 2.7.8.35]
